Galactose metabolism in Sporothrix schenckii ATCC 58251

Class: Carbohydrate metabolism. Proteins placed by automatic annotation (unreviewed entries).

Member: galactokinase (EC 2.7.1.6). Genes: HMPREF1624_08438 (U7PJW7)
  alpha-D-galactose + ATP = alpha-D-galactose 1-phosphate + ADP + H(+) [RHEA:13553]
Member: UDP-glucose--hexose-1-phosphate uridylyltransferase (EC 2.7.7.12). Genes: HMPREF1624_05641 (U7PPC4)
  alpha-D-galactose 1-phosphate + UDP-alpha-D-glucose = alpha-D-glucose 1-phosphate + UDP-alpha-D-galactose [RHEA:13989]
Member: UDP-glucose 4-epimerase (EC 5.1.3.2). Genes: HMPREF1624_01529 (U7Q5V3)
  UDP-alpha-D-glucose = UDP-alpha-D-galactose [RHEA:22168]
